Porphyrin metabolism - Arabidopsis thaliana (thale cress)
KEGG pathway ath00860
Organism: Arabidopsis thaliana (thale cress) (Eukaryotes > Plants > Eudicots > Mustard family)
Class: Metabolism > Metabolism of cofactors and vitamins

Porphyrins are a group of chemical compounds with the backbone ring structure consisting of four linked pyrrole units. Metal complexes of porphyrins, as well as those of corrinoids with the one-carbon shorter ring structure, play important biological roles. They include iron-containing heme, magnesium-containing chlorophyll, nickel-containing coenzyme F430 and cobalt-containing cobamide (such as vitamin B12 coenzyme) as shown in this map.

Heme biosynthesis, plants and bacteria, glutamate => heme (module M00121, complete in this genome):
Step 1: L-Glutamate => L-Glutamyl-tRNA(Glu). tRNA(Glu) + L-Glutamate + ATP <=> L-Glutamyl-tRNA(Glu) + Diphosphate + AMP (R05578, EC 6.1.1.17). Catalysed by glutamyl-tRNA synthetase: AT5G26710, ERS (AT5G64050).
Step 2: L-Glutamyl-tRNA(Glu) => (S)-4-Amino-5-oxopentanoate. L-Glutamyl-tRNA(Glu) + NADPH + H+ <=> (S)-4-Amino-5-oxopentanoate + tRNA(Glu) + NADP+ (R04109, EC 1.2.1.70). Catalysed by glutamyl-tRNA reductase: HEMA2 (AT1G09940), HEMA1 (AT1G58290), HEMA3 (AT2G31250).
Step 3: (S)-4-Amino-5-oxopentanoate => 5-Aminolevulinate. 5-Aminolevulinate <=> (S)-4-Amino-5-oxopentanoate (R02272, EC 5.4.3.8). Catalysed by glutamate-1-semialdehyde 2,1-aminomutase: GSA2 (AT3G48730), GSA1 (AT5G63570).
Step 4: 5-Aminolevulinate => Porphobilinogen. 2 5-Aminolevulinate <=> Porphobilinogen + 2 H2O (R00036, EC 4.2.1.24). Catalysed by porphobilinogen synthase: hemb2 (AT1G44318), HEMB1 (AT1G69740).
Step 5: Porphobilinogen => Hydroxymethylbilane. 4 Porphobilinogen + H2O <=> Hydroxymethylbilane + 4 Ammonia (R00084, EC 2.5.1.61). Catalysed by hydroxymethylbilane synthase: HEMC (AT5G08280).
Step 6: Hydroxymethylbilane => Uroporphyrinogen III. Hydroxymethylbilane <=> Uroporphyrinogen III + H2O (R03165, EC 4.2.1.75). Catalysed by uroporphyrinogen-III synthase: HEMD (AT2G26540).
Step 7: Uroporphyrinogen III => Coproporphyrinogen III. Uroporphyrinogen III <=> Coproporphyrinogen III + 4 CO2 (R03197, EC 4.1.1.37). Catalysed by uroporphyrinogen decarboxylase: HEME2 (AT2G40490), HEME1 (AT3G14930).
Step 8: Coproporphyrinogen III => Protoporphyrinogen IX. Coproporphyrinogen III + Oxygen <=> Protoporphyrinogen IX + 2 CO2 + 2 H2O (R03220, EC 1.3.3.3). Catalysed by coproporphyrinogen III oxidase: LIN2 (AT1G03475), hemf2 (AT4G03205).
Step 9: Protoporphyrinogen IX => Protoporphyrin. Protoporphyrinogen IX + 3 Oxygen <=> Protoporphyrin + 3 Hydrogen peroxide (R03222, EC 1.3.3.4). Catalysed by protoporphyrinogen/coproporphyrinogen III oxidase: PPOX (AT4G01690), HEMG2 (AT5G14220).
Step 10: Protoporphyrin => Heme. Protoporphyrin + Fe2+ <=> Heme + 2 H+ (R00310, EC 4.98.1.1). Catalysed by protoporphyrin/coproporphyrin ferrochelatase: FC2 (AT2G30390), FC1 (AT5G26030).

Heme biosynthesis, bacteria, glutamyl-tRNA => coproporphyrin III => heme (module M00926, partly present):
Step 1: L-Glutamyl-tRNA(Glu) => (S)-4-Amino-5-oxopentanoate. Reaction R04109 (HEMA2, HEMA1, HEMA3), as in step 2 of module M00121.
Step 2: (S)-4-Amino-5-oxopentanoate => 5-Aminolevulinate. Reaction R02272 (GSA2, GSA1), as in step 3 of module M00121.
Step 3: 5-Aminolevulinate => Porphobilinogen. Reaction R00036 (hemb2, HEMB1), as in step 4 of module M00121.
Step 4: Porphobilinogen => Hydroxymethylbilane. Reaction R00084 (HEMC), as in step 5 of module M00121.
Step 5: Hydroxymethylbilane => Uroporphyrinogen III. Reaction R03165 (HEMD), as in step 6 of module M00121.
Step 6: Uroporphyrinogen III => Coproporphyrinogen III. Reaction R03197 (HEME2, HEME1), as in step 7 of module M00121.
Step 7: Coproporphyrinogen III => Coproporphyrin III. Coproporphyrinogen III + 3 Oxygen <=> Coproporphyrin III + 3 Hydrogen peroxide (R04178, EC 1.3.3.15). Catalysed by protoporphyrinogen/coproporphyrinogen III oxidase: PPOX, HEMG2.
Step 8: Coproporphyrin III => Fe-coproporphyrin III. Fe-coproporphyrin III + 2 H+ <=> Coproporphyrin III + Fe2+ (R11329, EC 4.99.1.9). Catalysed by protoporphyrin/coproporphyrin ferrochelatase: FC2, FC1.
Step 9: Fe-coproporphyrin III => Heme. Reaction R11522. No gene is listed for this step.

Siroheme biosynthesis, glutamyl-tRNA => siroheme (module M00846, partly present):
Step 1: L-Glutamyl-tRNA(Glu) => (S)-4-Amino-5-oxopentanoate. Reaction R04109 (HEMA2, HEMA1, HEMA3), as in step 2 of module M00121.
Step 2: (S)-4-Amino-5-oxopentanoate => 5-Aminolevulinate. Reaction R02272 (GSA2, GSA1), as in step 3 of module M00121.
Step 3: 5-Aminolevulinate => Porphobilinogen. Reaction R00036 (hemb2, HEMB1), as in step 4 of module M00121.
Step 4: Porphobilinogen => Hydroxymethylbilane. Reaction R00084 (HEMC), as in step 5 of module M00121.
Step 5: Hydroxymethylbilane => Uroporphyrinogen III. Reaction R03165 (HEMD), as in step 6 of module M00121.
Step 6: Uroporphyrinogen III => Precorrin 2. 2 S-Adenosyl-L-methionine + Uroporphyrinogen III <=> 2 S-Adenosyl-L-homocysteine + Precorrin 2 (R03194, EC 2.1.1.107). Catalysed by uroporphyrin-III C-methyltransferase: UPM1 (AT5G40850).
Step 7: Precorrin 2 => Sirohydrochlorin. Reaction R03947. No gene is listed for this step.
Step 8: Sirohydrochlorin => Siroheme. Siroheme + 2 H+ <=> Fe2+ + Sirohydrochlorin (R02864, EC 4.99.1.4). Catalysed by sirohydrochlorin ferrochelatase: SIRB (AT1G50170).

Further reactions:
  Uroporphyrinogen I => Coproporphyrinogen I. Uroporphyrinogen I <=> Coproporphyrinogen I + 4 CO2 (R04972, EC 4.1.1.37). Catalysed by uroporphyrinogen decarboxylase: HEME2, HEME1.
  Protoporphyrin => Magnesium protoporphyrin. ATP + Protoporphyrin + Magnesium cation + H2O <=> ADP + Orthophosphate + Magnesium protoporphyrin + 2 H+ (R03877, EC 6.6.1.1). Catalysed by magnesium chelatase subunit H: GUN5 (AT5G13630); magnesium chelatase subunit D: ALB1 (AT1G08520); magnesium chelatase subunit I: CHLI1 (AT4G18480), CHLI2 (AT5G45930).
  Magnesium protoporphyrin => Magnesium protoporphyrin monomethyl ester. S-Adenosyl-L-methionine + Magnesium protoporphyrin <=> S-Adenosyl-L-homocysteine + Magnesium protoporphyrin monomethyl ester (R04237, EC 2.1.1.11). Catalysed by magnesium-protoporphyrin O-methyltransferase: CHLM (AT4G25080).
  Magnesium protoporphyrin monomethyl ester => 13(1)-Hydroxy-magnesium-protoporphyrin IX 13-monomethyl ester. Magnesium protoporphyrin monomethyl ester + NADPH + H+ + Oxygen <=> 13(1)-Hydroxy-magnesium-protoporphyrin IX 13-monomethyl ester + NADP+ + H2O (R06265, EC 1.14.13.81). Catalysed by magnesium-protoporphyrin IX monomethyl ester (oxidative) cyclase: CRD1 (AT3G56940).
  13(1)-Hydroxy-magnesium-protoporphyrin IX 13-monomethyl ester => 13(1)-Oxo-magnesium-protoporphyrin IX 13-monomethyl ester. 13(1)-Hydroxy-magnesium-protoporphyrin IX 13-monomethyl ester + NADPH + H+ + Oxygen <=> 13(1)-Oxo-magnesium-protoporphyrin IX 13-monomethyl ester + NADP+ + 2 H2O (R06266, EC 1.14.13.81). Catalysed by magnesium-protoporphyrin IX monomethyl ester (oxidative) cyclase: CRD1.
  13(1)-Oxo-magnesium-protoporphyrin IX 13-monomethyl ester => Divinylprotochlorophyllide. 13(1)-Oxo-magnesium-protoporphyrin IX 13-monomethyl ester + NADPH + H+ + Oxygen <=> Divinylprotochlorophyllide + NADP+ + 2 H2O (R06267, EC 1.14.13.81). Catalysed by magnesium-protoporphyrin IX monomethyl ester (oxidative) cyclase: CRD1.
  Protochlorophyllide => Chlorophyllide. Chlorophyllide + NADP+ <=> Protochlorophyllide + NADPH + H+ (R03845, EC 1.3.1.33). Catalysed by protochlorophyllide reductase: POR_C (AT1G03630), PORB (AT4G27440), PORA (AT5G54190).
  Chlorophyllide => Chlorophyll a. Chlorophyllide + Phytyl diphosphate <=> Chlorophyll a + Diphosphate (R06284, EC 2.5.1.62). Catalysed by chlorophyll/bacteriochlorophyll a synthase: G4 (AT3G51820).
  Chlorophyll a => Chlorophyllide. Chlorophyll a + H2O <=> Chlorophyllide + Phytol (R05618, EC 3.1.1.14). Catalysed by chlorophyllase: CLH1 (AT1G19670), CLH2 (AT5G43860).
  Chlorophyllide => 7(1)-Hydroxychlorophyllide a. Chlorophyllide + Oxygen + NADPH + H+ <=> 7(1)-Hydroxychlorophyllide a + H2O + NADP+ (R08203, EC 1.14.13.122). Catalysed by chlorophyllide a oxygenase: CH1 (AT1G44446).
  7(1)-Hydroxychlorophyllide a => Chlorophyllide b. 7(1)-Hydroxychlorophyllide a + Oxygen + NADPH + H+ <=> Chlorophyllide b + 2 H2O + NADP+ (R08204, EC 1.14.13.122). Catalysed by chlorophyllide a oxygenase: CH1.
  Chlorophyllide b => 7(1)-Hydroxychlorophyllide a. 7(1)-Hydroxychlorophyllide a + NAD+ <=> Chlorophyllide b + NADH + H+ (R08914, EC 1.1.1.294). Catalysed by chlorophyll(ide) b reductase: NYC1 (AT4G13250), NOL (AT5G04900).
  Chlorophyllide => Pheophorbide a. Chlorophyllide + 2 H+ <=> Pheophorbide a + Magnesium cation (R09033, EC 4.99.1.10). Catalysed by magnesium dechelatase: AT1G44000, AT4G11910, AT4G11911, NYE1 (AT4G22920).
  Pheophorbide a => Red chlorophyll catabolite. Pheophorbide a + 2 Reduced ferredoxin + 2 H+ + Oxygen <=> Red chlorophyll catabolite + 2 Oxidized ferredoxin (R08921, EC 1.14.15.17). Catalysed by pheophorbide a oxygenase: ACD1 (AT3G44880).
  Red chlorophyll catabolite => Primary fluorescent chlorophyll catabolite. Primary fluorescent chlorophyll catabolite + 2 Oxidized ferredoxin <=> Red chlorophyll catabolite + 2 Reduced ferredoxin + 2 H+ (R09032, EC 1.3.7.12). Catalysed by red chlorophyll catabolite reductase: ACD2 (AT4G37000).
  Pheophorbide a => Pyropheophorbide a. Pheophorbide a + H2O <=> Pyropheophorbide a + Methanol + CO2 (R08974, EC 3.1.1.82). Catalysed by pheophorbidase: MES16 (AT4G16690).
  Bacteriochlorophyllide b => Geranylgeranyl bacteriochlorophyllide b. Bacteriochlorophyllide b + Geranylgeranyl diphosphate <=> Geranylgeranyl bacteriochlorophyllide b + Diphosphate (R11517, EC 2.5.1.133). Catalysed by chlorophyll/bacteriochlorophyll a synthase: G4.
  Geranylgeranyl bacteriochlorophyllide b => Bacteriochlorophyll b. Geranylgeranyl bacteriochlorophyllide b + 3 NADPH + 3 H+ <=> Bacteriochlorophyll b + 3 NADP+ (R11518, EC 1.3.1.111). Catalysed by geranylgeranyl diphosphate/geranylgeranyl-bacteriochlorophyllide a reductase: AT1G74470.
  Bacteriochlorophyllide a => Geranylgeranyl bacteriochlorophyllide a. Geranylgeranyl diphosphate + Bacteriochlorophyllide a <=> Geranylgeranyl bacteriochlorophyllide a + Diphosphate (R11514, EC 2.5.1.133). Catalysed by chlorophyll/bacteriochlorophyll a synthase: G4.
  Geranylgeranyl bacteriochlorophyllide a => Bacteriochlorophyll a. Bacteriochlorophyll a + 3 NADP+ <=> Geranylgeranyl bacteriochlorophyllide a + 3 NADPH + 3 H+ (R11226, EC 1.3.1.111). Catalysed by geranylgeranyl diphosphate/geranylgeranyl-bacteriochlorophyllide a reductase: AT1G74470.
  Chlorophyllide b => 7(1)-Hydroxychlorophyllide a. 7(1)-Hydroxychlorophyllide a + NADP+ <=> Chlorophyllide b + NADPH + H+ (R08915, EC 1.1.1.294). Catalysed by chlorophyll(ide) b reductase: NYC1, NOL.
  Chlorophyllide b => Chlorophyll b. Chlorophyllide b + Phytyl diphosphate <=> Chlorophyll b + Diphosphate (R09067, EC 2.5.1.62). Catalysed by chlorophyll/bacteriochlorophyll a synthase: G4.
  Chlorophyll b => Chlorophyllide b. Chlorophyll b + H2O <=> Chlorophyllide b + Phytol (R09068, EC 3.1.1.14). Catalysed by chlorophyllase: CLH1, CLH2.
  Chlorophyll b => 7(1)-Hydroxychlorophyll a. 7(1)-Hydroxychlorophyll a + NAD+ <=> Chlorophyll b + NADH + H+ (R09069, EC 1.1.1.294). Catalysed by chlorophyll(ide) b reductase: NYC1, NOL.
  7(1)-Hydroxychlorophyll a => Chlorophyll a. 7(1)-Hydroxychlorophyll a + 2 Reduced ferredoxin + 2 H+ <=> Chlorophyll a + 2 Oxidized ferredoxin + H2O (R09071, EC 1.17.7.2). Catalysed by 7-hydroxymethyl chlorophyll a reductase: HCAR (AT1G04620).
  Chlorophyll a => Pheophytin a. Chlorophyll a + 2 H+ <=> Pheophytin a + Magnesium cation (R08584, EC 4.99.1.10). Catalysed by magnesium dechelatase: AT1G44000, AT4G11910, AT4G11911, NYE1.
  Chlorophyll b => 7(1)-Hydroxychlorophyll a. 7(1)-Hydroxychlorophyll a + NADP+ <=> Chlorophyll b + NADPH + H+ (R09070, EC 1.1.1.294). Catalysed by chlorophyll(ide) b reductase: NYC1, NOL.
  Divinylprotochlorophyllide => Divinyl chlorophyllide a. Divinyl chlorophyllide a + NADP+ <=> Divinylprotochlorophyllide + NADPH + H+ (R06286, EC 1.3.1.33). Catalysed by protochlorophyllide reductase: POR_C, PORB, PORA.
  Divinyl chlorophyllide a => Chlorophyllide. Divinyl chlorophyllide a + NADPH + H+ <=> Chlorophyllide + NADP+ (R06272, EC 1.3.1.75). Catalysed by divinyl chlorophyllide a 8-vinyl-reductase: PCB2 (AT5G18660).
  Divinylprotochlorophyllide => Protochlorophyllide. Divinylprotochlorophyllide + NADPH + H+ <=> Protochlorophyllide + NADP+ (R06896, EC 1.3.1.75). Catalysed by divinyl chlorophyllide a 8-vinyl-reductase: PCB2.
  Fe2+ => Fe3+. Oxygen + 4 Fe2+ + 4 H+ <=> 4 Fe3+ + 2 H2O (R00078, EC 1.16.3.1). Catalysed by ferritin heavy chain: FER4 (AT2G40300), FER2 (AT3G11050), FER3 (AT3G56090), FER1 (AT5G01600); frataxin: FH (AT4G03240).
  Biliverdin => (3Z)-Phytochromobilin. (3Z)-Phytochromobilin + 2 Oxidized ferredoxin <=> Biliverdin + 2 Reduced ferredoxin (R03678, EC 1.3.7.4). Catalysed by phytochromobilin:ferredoxin oxidoreductase: HY2 (AT3G09150).
  Heme => Heme O. Heme + H2O + trans,trans-Farnesyl diphosphate <=> Heme O + Diphosphate (R07411, EC 2.5.1.141). Catalysed by heme o synthase: COX10 (AT2G44520).
  Heme O => Heme A. Heme O + H2O + 2 Acceptor <=> Heme A + 2 Reduced acceptor (R07412, EC 1.17.99.9). Catalysed by heme a synthase: COX15 (AT5G56090).
  Heme => Biliverdin + Fe2+. Heme + 6 Reduced ferredoxin + 3 Oxygen + 6 H+ <=> Biliverdin + Fe2+ + CO + 6 Oxidized ferredoxin + 3 H2O (R11579, EC 1.14.15.20). Catalysed by heme oxygenase (biliverdin-producing, ferredoxin): HO4 (AT1G58300), HO3 (AT1G69720), TED4 (AT2G26670).

Compounds on the reference map, across all species:
L-Glutamate; Heme; Glycine; L-Threonine; Cobamide coenzyme; 5-Aminolevulinate; Bilirubin; Biliverdin; Cytochrome c; Cob(II)alamin; Siroheme; Cob(I)alamin; Porphobilinogen; Aquacob(III)alamin; Hydroxymethylbilane; Uroporphyrinogen III; Protoporphyrinogen IX; Hemoglobin; Chlorophyllide; Protoporphyrin; Precorrin 2; Uroporphyrin III; 4,5-Dioxopentanoate; Cyanocobalamin; Protochlorophyllide; L-Glutamyl-tRNA(Glu); Transferrin[Fe(II)]2; Dimethylbenzimidazole; Transferrin[Fe(III)]2; (R)-1-Aminopropan-2-ol; Coproporphyrinogen III; Aminoimidazole ribotide; Magnesium protoporphyrin; (S)-4-Amino-5-oxopentanoate; D-1-Aminopropan-2-ol O-phosphate; Magnesium protoporphyrin monomethyl ester; N1-(5-Phospho-alpha-D-ribosyl)-5,6-dimethylbenzimidazole; Chlorophyll a; Chlorophyll b; Uroporphyrinogen I; Uroporphyrin I; Coproporphyrinogen I; Coproporphyrin I; Coproporphyrin III; Precorrin 3A; Cobyrinate; Cobinamide; alpha-Ribazole; Coenzyme F430; Sirohydrochlorin; Apoferritin; Apotransferrin; Oxyhemoglobin; Myoglobin; Cytochrome a; Catalase; Peroxidase; (3Z)-Phycocyanobilin; Bilirubin beta-diglucuronide; L-Urobilinogen; I-Urobilinogen; D-Urobilinogen; L-Urobilin; Urobilin; D-Urobilin; Pheophytin a; Bacteriopheophytin; (3Z)-Phycoerythrobilin; (3Z)-Phytochromobilin; Precorrin 6Y; Precorrin 6X; Hydrogenobyrinate; Precorrin 3B; Precorrin 4; Precorrin 8X; Precorrin 5; Hydrogenobyrinate a,c diamide; Cob(II)yrinate a,c diamide; Cob(I)yrinate a,c diamide; Adenosyl cobyrinate a,c diamide; Adenosyl cobyrinate hexaamide; Adenosyl cobinamide; Adenosyl cobinamide phosphate; Adenosine-GDP-cobinamide; Bacteriochlorophyll a; Bacteriochlorophyll b; Cobalt-sirohydrochlorin; Cobalt-precorrin 4; Cobalt-precorrin 6; Cobalt-dihydro-precorrin 6; Cobalt-precorrin 8; 15,16-Dihydrobiliverdin; 13(1)-Hydroxy-magnesium-protoporphyrin IX 13-monomethyl ester; 13(1)-Oxo-magnesium-protoporphyrin IX 13-monomethyl ester; Divinylprotochlorophyllide; Divinyl chlorophyllide a; Divinylchlorophyll a; Zn-Bacteriochlorophyll a; L-Threonine O-3-phosphate; Fe2+; Fe3+; Heme A; Heme O; Cobalt-precorrin 5A; Cobalt-precorrin 5B; Cobalt-precorrin 7; 7(1)-Hydroxychlorophyllide a; Chlorophyllide b; Cobalt-factor III; Pheophorbide a; Red chlorophyll catabolite; Pyropheophorbide a; Primary fluorescent chlorophyll catabolite; 7(1)-Hydroxychlorophyll a; 3-Vinylbacteriochlorophyllide a; 3-Hydroxyethylbacteriochlorophyllide a; 3-Hydroxyethylchlorophyllide a; Bacteriochlorophyllide a; Bacteriochlorophyllide b; 8-Ethyl-12-methyl-3-vinylbacteriochlorophyllide d; Bacteriochlorophyllide d; Bacteriochlorophyllide c; Bacteriochlorophyll d; Bacteriochlorophyll c; Ferritin; 5-Oxo-delta-bilirubin; Geranylgeranyl bacteriochlorophyllide a; Fe-coproporphyrin III; 8,12-Diethyl-3-vinylbacteriochlorophyllide d; 12-Ethyl-8-propyl-3-vinylbacteriochlorophyllide d; 12-Ethyl-8-isobutyl-3-vinylbacteriochlorophyllide d; 8-Ethyl-12-methylbacteriochlorophyllide d; 8,12-Diethylbacteriochlorophyllide d; 12-Ethyl-8-propylbacteriochlorophyllide d; 12-Ethyl-8-isobutylbacteriochlorophyllide d; Geranylgeranyl bacteriochlorophyllide b; Nickel-sirohydrochlorin; Nickel-sirohydrochlorin a,c-diamide; 15,17(3)-Seco-F430-17(3)-acid; Bacteriochlorophyllide e; Biliverdin-IX-delta; Biliverdin-IX-beta; 5-Hydroxybenzimidazole; 12,18-Didecarboxysiroheme; Dihydro-heme d1; Heme d1; 5-Methoxybenzimidazole; 5-Methoxy-6-methylbenzimidazole

Modules complete in this genome:
  Heme biosynthesis, plants and bacteria, glutamate => heme (M00121)

Related pathways:
  Purine metabolism; Alanine, aspartate and glutamate metabolism; Glycine, serine and threonine metabolism; Riboflavin metabolism

References:
  Woodcock SC et al. Effect of mutations in the transmethylase and dehydrogenase/chelatase domains of sirohaem synthase (CysG) on sirohaem and cobalamin biosynthesis. Biochem J 330:121-9 (1998) PMID:9461500
  Johansson P and Hederstedt L. Organization of genes for tetrapyrrole biosynthesis in gram--positive bacteria. Microbiology 145 ( Pt 3):529-38 (1999) doi:10.1099/13500872-145-3-529
  Maggio-Hall LA and Escalante-Semerena JC. In vitro synthesis of the nucleotide loop of cobalamin by Salmonella typhimurium enzymes. Proc Natl Acad Sci U S A 96:11798-803 (1999) doi:10.1073/pnas.96.21.11798
  Roper JM et al. The enigma of cobalamin (Vitamin B12) biosynthesis in Porphyromonas gingivalis. Identification and characterization of a functional corrin pathway. J Biol Chem 275:40316-23 (2000) doi:10.1074/jbc.M007146200
  Scott AI and Roessner CA. Biosynthesis of cobalamin (vitamin B(12)). Biochem Soc Trans 30:613-20 (2002) doi:10.1042/bst0300613
  Warren MJ et al. The biosynthesis of adenosylcobalamin (vitamin B12). Nat Prod Rep 19:390-412 (2002) doi:10.1039/b108967f
  Roessner CA et al. Isolation and characterization of 14 additional genes specifying the anaerobic biosynthesis of cobalamin (vitamin B12) in Propionibacterium freudenreichii (P. shermanii). Microbiology 148:1845-53 (2002) doi:10.1099/00221287-148-6-1845
  Frankenberg N et al. Functional genomic analysis of the HY2 family of ferredoxin-dependent bilin reductases from oxygenic photosynthetic organisms. Plant Cell 13:965-78 (2001) doi:10.1105/tpc.13.4.965
  Chew AG and Bryant DA. Chlorophyll biosynthesis in bacteria: the origins of structural and functional diversity. Annu Rev Microbiol 61:113-29 (2007) doi:10.1146/annurev.micro.61.080706.093242
  Frigaard NU et al. Chlorobium tepidum: insights into the structure, physiology, and metabolism of a green sulfur bacterium derived from the complete genome sequence. Photosynth Res 78:93-117 (2003) doi:10.1023/B:PRES.0000004310.96189.b4
  Deery E et al. An enzyme-trap approach allows isolation of intermediates in cobalamin biosynthesis. Nat Chem Biol 8:933-40 (2012) doi:10.1038/nchembio.1086
  Moore SJ et al. Elucidation of the anaerobic pathway for the corrin component of cobalamin (vitamin B12). Proc Natl Acad Sci U S A 110:14906-11 (2013) doi:10.1073/pnas.1308098110
